L-proline biosynthesis in Anseongella ginsenosidimutans

Class: Amino-acid biosynthesis. Proteins placed by automatic annotation (unreviewed entries).

Sub-pathway: L-glutamate 5-semialdehyde from L-glutamate
Step 1 of 2: glutamate 5-kinase (EC 2.7.2.11). Genes: proB (EDD80_103141, A0A4R3KV82)
  L-glutamate + ATP = L-glutamyl 5-phosphate + ADP [RHEA:14877]
Step 2 of 2: glutamate-5-semialdehyde dehydrogenase (EC 1.2.1.41). Genes: proA (EDD80_103140, A0A4R3KST3)
  L-glutamate 5-semialdehyde + phosphate + NADP(+) = L-glutamyl 5-phosphate + NADPH + H(+) [RHEA:19541]

Sub-pathway: L-proline from L-glutamate 5-semialdehyde
Step 1 of 1: pyrroline-5-carboxylate reductase (EC 1.5.1.2). Genes: proC (EDD80_102310, A0A4R3KUL9)
  L-proline + NAD(+) = (S)-1-pyrroline-5-carboxylate + NADH + 2 H(+) [RHEA:14105]
  L-proline + NADP(+) = (S)-1-pyrroline-5-carboxylate + NADPH + 2 H(+) [RHEA:14109]
